Thiamine diphosphate biosynthesis in Sulfurirhabdus autotrophica

Class: Cofactor biosynthesis. Proteins placed by automatic annotation (unreviewed entries).

Sub-pathway: thiamine phosphate from 4-amino-2-methyl-5-diphosphomethylpyrimidine and 4-methyl-5-(2-phosphoethyl)-thiazole
Step 1 of 1: thiamine phosphate synthase (EC 2.5.1.3). Genes: thiE (EDC63_1219, A0A4R3XRX8)
  2-(2-carboxy-4-methylthiazol-5-yl)ethyl phosphate + 4-amino-2-methyl-5-(diphosphooxymethyl)pyrimidine + 2 H(+) = thiamine phosphate + CO2 + diphosphate [RHEA:47848]
  2-[(2R,5Z)-2-carboxy-4-methylthiazol-5(2H)-ylidene]ethyl phosphate + 4-amino-2-methyl-5-(diphosphooxymethyl)pyrimidine + 2 H(+) = thiamine phosphate + CO2 + diphosphate [RHEA:47844]
  4-methyl-5-(2-phosphooxyethyl)-thiazole + 4-amino-2-methyl-5-(diphosphooxymethyl)pyrimidine + H(+) = thiamine phosphate + diphosphate [RHEA:22328]

Sub-pathway: thiamine diphosphate from thiamine phosphate
Step 1 of 1: thiamine-phosphate kinase (EC 2.7.4.16). Genes: thiL (EDC63_109105, A0A4R3Y4V5)
  thiamine phosphate + ATP = thiamine diphosphate + ADP [RHEA:15913]

Not placed at a step:
Member: phosphomethylpyrimidine synthase (EC 4.1.99.17). Genes: thiC (EDC63_1123, A0A4R3XY89)
  5-amino-1-(5-phospho-beta-D-ribosyl)imidazole + S-adenosyl-L-methionine = 4-amino-2-methyl-5-(phosphooxymethyl)pyrimidine + CO + 5'-deoxyadenosine + formate + L-methionine + 3 H(+) [RHEA:24840]
Member: thiazole synthase (EC 2.8.1.10). Genes: thiG (EDC63_11340, A0A4R3Y1L5)
  [ThiS sulfur-carrier protein]-C-terminal-Gly-aminoethanethioate + 2-iminoacetate + 1-deoxy-D-xylulose 5-phosphate = [ThiS sulfur-carrier protein]-C-terminal Gly-Gly + 2-[(2R,5Z)-2-carboxy-4-methylthiazol-5(2H)-ylidene]ethyl phosphate + 2 H2O + H(+) [RHEA:26297]
Other members. Genes: EDC63_1218 (A0A4R3XXA5), EDC63_10322 (A0A4R3YB54)
